Organism: Pelovirga terrestris. Proteins placed by automatic annotation (unreviewed entries).

Sub-pathway: acetyl-CoA from acetate
Step 1 of 2: acetate kinase (EC 2.7.2.1). Genes: ackA (ICT70_05840, A0A8J6QKY1)
  acetate + ATP = acetyl phosphate + ADP [RHEA:11352]

Pathway: acetyl-CoA biosynthesis (metabolic intermediate biosynthesis) in Pelovirga terrestris.
